L-methionine salvage cycle II (plants)

Organism: Trifolium pratense
Source: RedcloverCyc enzyme list, placed on PMN pathways by enzyme name (computationally predicted pathway/genome database)

Identifier: PWY-7270
Synonyms: 5'-methylthioadenosine cycle; superpathway of L-methionine recycling (plants); MTA cycle; Yang cycle
Pathway class: L-methionine Salvage
Sub-pathways: S-methyl-5-thio-α-D-ribose 1-phosphate degradation I; S-methyl-5'-thioadenosine degradation I; S-adenosyl-L-methionine biosynthesis
Linked pathways: S-adenosyl-L-methionine -> spermidine biosynthesis I -> spermine biosynthesis; 1-aminocyclopropane-1-carboxylate -> ethylene biosynthesis I (plants)
Evidence in the reference record: experimental
References: PMID 19946895, 20345605

Summary (from the reference record of this pathway):
The biosynthesis of several important metabolites involves the consumption of L-methionine through the utilization of S-adenosyl-L-methionine (SAM), in a reaction that releases S-methyl-5'-thioadenosine (MTA). These metabilites include polyamines (see spermine biosynthesis, spermidine biosynthesis I and aminopropylcadaverine biosynthesis), ethene (see ethylene biosynthesis I (plants)), and bacterial auto-inducers (see autoinducer AI-1 biosynthesis). S-methyl-5'-thioadenosine is a strong inhibitor of polyamine biosynthesis and transmethylation reactions, and its concentration is tightly regulated through the methionine salvage cycle, where MTA is recycled through a series of reactions back to L-methionine. The methionine salvage pathway, also called the Yang cycle, is present with some variations in all types of organisms [PMID 19946895] (Escherichia coli is a notorious exception). It has been partially characterized from a number of organisms, including bacteria [PMID 8227039, 7852397, 8694776, 9880484, 11371200], plants, yeast [PMID 3906034], protozoal parasites [PMID 8585735, 11443076] and rat [PMID 7007366, 7068632, 7852397]. The pathway was best studied in the Gram-negative bacterium Klebsiella pneumoniae. While most of the pathway is conserved among all organisms, several variants exist that differ in the initial steps of the pathway, between S-methyl-5'-thioadenosine (MTA) and 5-methylthioribulose 1-phosphate (MTRP). These variants, describing bacteria and plants, higher eukaryotes, and protozoa, are described by several pathways under S-methyl-5'-thioadenosine Degradation. This metabolic differences in the early steps of the methionine salvage pathway are being exploited for developing new drugs targeted against pathogenic microorganisms [PMID 2854458, 2153115, 1929327]. Several variants of the methionine salvage cycle are available in MetaCyc. The pathway shown here operates in plants and includes a reaction leading to ethene biosynthesis. About This Pathway The pathway shown here depicts the formation of MTA by the production of ethene, although MTA is also formed during the biosynthesis of other compounds, such polyamines (as described in L-methionine salvage cycle I (bacteria and plants)) and phytosiderophores (as described in 2'-deoxymugineic acid phytosiderophore biosynthesis). The pathway was discovered in plants by Baur and Yang while studying ethylene biosynthesis in apple fruit tissue. They noticed that although initial methionine quantities were only sufficient for the production of ethylene for a few hours, ethylene was being produced for months. Since no volatile sulfur was detected, they had concluded that the methionine pool had to be replenished during ethylene production. Indeed, the pathway plays an important role in plants by preventing the depletion of methionine pools during times of ethylene production. When 1-aminocyclopropane-1-carboxylate is siphoned off to produce ethylene, the methylthio group of S-methyl-5'-thioadenosine (MTA) is recycled to methionine via this pathway. Unlike in higher eukaryotes, where the recycling of MTA to methionine starts with phosphorolytic cleavage by EC 2.4.2.28, S-methyl-5′-thioadenosine phosphorylase to yield S-methyl-5-thio-α-D-ribose 1-phosphate, in most bacteria and plants this conversion is achieved by the action of two enzymes - EC 3.2.2.16, methylthioadenosine nucleosidase and EC 2.7.1.100, S-methyl-5-thioribose kinase, via the intermediate S-methyl-5-thio-D-ribose [PMID 8694776, 10574451] (see S-methyl-5'-thioadenosine degradation I). Once S-methyl-5-thio-α-D-ribose 1-phosphate is formed, it is recycled back to L-methionine in 6 steps, comprising an isomerase, a dehydratase, an enolase, a phosphatase, an oxygenase, and a transaminase. The last enzyme, a glutamine-dependent transaminase, produces the byproduct 2-oxoglutaramate, which is believed to be toxic. Thus an additional enzyme, an ω-amidase that converts the latter to 2-oxoglutarate, is also considered a part of the pathway [PMID 24837359]. A note about EC 1.13.11.54, acireductone dioxygenase [iron(II)-requiring] The reaction catalyzed by EC 1.13.11.54, acireductone dioxygenase [iron(II)-requiring], can occur non-enzymatically in the presence of air. It is yet unknown whether the non-enzymatic reaction occurs in vivo [PMID 7852397]. If the enzyme that usually catalyzes this reaction binds a Ni2+ instead of Fe2+, it catalyzes a different reaction (EC 1.13.11.53, acireductone dioxygenase (Ni2+-requiring)), forming a shunt of the methionine salvage pathway (see 3-methylthiopropanoate biosynthesis) [PMID 7852397, 9880484, 11371200]. While the purpose of this shunt is yet unknown, it has been suggested that it may provide a mechanism for regulating L-methionine levels in vivo [PMID 11371200].

Steps:
[S-adenosyl-L-methionine biosynthesis]
1. ATP + L-methionine + H2O => S-adenosyl-L-methionine + phosphate + diphosphate (EC 2.5.1.6; S-ADENMETSYN-RXN)
   enzyme: methionine adenosyltransferase, encoded by TP57577_TGAC_V2_GENE35368, TP57577_TGAC_V2_GENE11273, TP57577_TGAC_V2_GENE32802, TP57577_TGAC_V2_GENE12570, TP57577_TGAC_V2_GENE4081
2. S-adenosyl-L-methionine => H+ + S-methyl-5'-thioadenosine + 1-aminocyclopropane-1-carboxylate (EC 4.4.1.14; 4.4.1.14-RXN)
   enzyme: 1-aminocyclopropane-1-carboxylate synthase, encoded by TP57577_TGAC_V2_GENE25484, TP57577_TGAC_V2_GENE9324, TP57577_TGAC_V2_GENE22816, TP57577_TGAC_V2_GENE30204, TP57577_TGAC_V2_GENE6639, TP57577_TGAC_V2_GENE6701, TP57577_TGAC_V2_GENE12883, TP57577_TGAC_V2_GENE18207, TP57577_TGAC_V2_GENE26986, TP57577_TGAC_V2_GENE3720, TP57577_TGAC_V2_GENE28153
[S-methyl-5'-thioadenosine degradation I]
3. S-methyl-5'-thioadenosine + H2O => 5-(methylsulfanyl)-D-ribose + adenine (EC 3.2.2.9, 3.2.2.16; METHYLTHIOADENOSINE-NUCLEOSIDASE-RXN)
   enzyme: 5'-methylthioadenosine nucleosidase, encoded by TP57577_TGAC_V2_GENE38481, TP57577_TGAC_V2_GENE24752, TP57577_TGAC_V2_GENE24753
4. ATP + 5-(methylsulfanyl)-D-ribose => H+ + ADP + S-methyl-5-thio-α-D-ribose 1-phosphate (EC 2.7.1.100; 5-METHYLTHIORIBOSE-KINASE-RXN)
   enzyme: MTR kinase, encoded by TP57577_TGAC_V2_GENE3238, TP57577_TGAC_V2_GENE3239, TP57577_TGAC_V2_GENE20408, TP57577_TGAC_V2_GENE19078, TP57577_TGAC_V2_GENE13570
[S-methyl-5-thio-α-D-ribose 1-phosphate degradation I]
5. S-methyl-5-thio-α-D-ribose 1-phosphate => 5-(methylsulfanyl)-ribulose 1-phosphate (EC 5.3.1.23; 5.3.1.23-RXN)
   enzyme: 5-methylthioribose-1-phosphate isomerase, encoded by TP57577_TGAC_V2_GENE29960
6. 5-(methylsulfanyl)-ribulose 1-phosphate => 5-(methylsulfanyl)-2,3-dioxopentyl 1-phosphate + H2O (EC 4.2.1.109; R145-RXN)
   enzyme: methylthioribulose-1-phosphate dehydratase, encoded by TP57577_TGAC_V2_GENE7973
7. 5-(methylsulfanyl)-2,3-dioxopentyl 1-phosphate => H+ + 2-hydroxy-5-(methylsulfanyl)-3-oxopent-1-enyl 1-phosphate (EC 5.3.2.5; R82-RXN)
   no enzyme is linked to this step in the database
8. 2-hydroxy-5-(methylsulfanyl)-3-oxopent-1-enyl 1-phosphate + H2O => 1,2-dihydroxy-5-(methylsulfanyl)pent-1-en-3-one + phosphate (EC 3.1.3.87; R83-RXN)
   no enzyme is linked to this step in the database
9. 1,2-dihydroxy-5-(methylsulfanyl)pent-1-en-3-one + dioxygen => H+ + 4-(methylsulfanyl)-2-oxobutanoate + formate (EC 1.13.11.54; R147-RXN)
   enzyme: 1,2-dihydroxy-5-(methylthio)pent-1-en-3-one:oxygen oxidoreductase (formate-forming), encoded by TP57577_TGAC_V2_GENE26087
10. 2-oxoglutaramate + L-methionine <=> L-glutamine + 4-(methylsulfanyl)-2-oxobutanoate (EC 2.6.1; RXN-15650)
   enzyme: 2-oxo-4-methylthiobutanoate-glutamine aminotransferase, encoded by TP57577_TGAC_V2_GENE5163, TP57577_TGAC_V2_GENE19887, TP57577_TGAC_V2_GENE19776, TP57577_TGAC_V2_GENE22986
11. 2-oxoglutaramate + H2O => 2-oxoglutarate + ammonium (EC 3.5.1.3, 3.5.1.111; RXN-13072)
   no enzyme is linked to this step in the database

Genes (31): TP57577_TGAC_V2_GENE35368, TP57577_TGAC_V2_GENE11273, TP57577_TGAC_V2_GENE32802, TP57577_TGAC_V2_GENE12570, TP57577_TGAC_V2_GENE4081, TP57577_TGAC_V2_GENE25484, TP57577_TGAC_V2_GENE9324, TP57577_TGAC_V2_GENE22816, TP57577_TGAC_V2_GENE30204, TP57577_TGAC_V2_GENE6639, TP57577_TGAC_V2_GENE6701, TP57577_TGAC_V2_GENE12883, TP57577_TGAC_V2_GENE18207, TP57577_TGAC_V2_GENE26986, TP57577_TGAC_V2_GENE3720, TP57577_TGAC_V2_GENE28153, TP57577_TGAC_V2_GENE38481, TP57577_TGAC_V2_GENE24752, TP57577_TGAC_V2_GENE24753, TP57577_TGAC_V2_GENE3238, TP57577_TGAC_V2_GENE3239, TP57577_TGAC_V2_GENE20408, TP57577_TGAC_V2_GENE19078, TP57577_TGAC_V2_GENE13570, TP57577_TGAC_V2_GENE29960, TP57577_TGAC_V2_GENE7973, TP57577_TGAC_V2_GENE26087, TP57577_TGAC_V2_GENE5163, TP57577_TGAC_V2_GENE19887, TP57577_TGAC_V2_GENE19776, TP57577_TGAC_V2_GENE22986
